Organism: Terribacillus aidingensis. Proteins placed by automatic annotation (unreviewed entries).

Sub-pathway: (S)-tetrahydrodipicolinate from L-aspartate
Step 1 of 4: aspartate kinase (EC 2.7.2.4). Genes: SAMN05421503_1343 (A0A285NJX7), SAMN05421503_1795 (A0A285NM36)
  L-aspartate + ATP = 4-phospho-L-aspartate + ADP [RHEA:23776]
Step 2 of 4: aspartate-semialdehyde dehydrogenase (EC 1.2.1.11). Genes: asd (SAMN05421503_1342, A0A285NLE5)
  L-aspartate 4-semialdehyde + phosphate + NADP(+) = 4-phospho-L-aspartate + NADPH + H(+) [RHEA:24284]
Step 3 of 4: 4-hydroxy-tetrahydrodipicolinate synthase (EC 4.3.3.7). Genes: dapA (SAMN05421503_1344, A0A285NQ72), dapA (SAMN05421503_3288, A0A285P740)
  L-aspartate 4-semialdehyde + pyruvate = (2S,4S)-4-hydroxy-2,3,4,5-tetrahydrodipicolinate + H2O + H(+) [RHEA:34171]
Step 4 of 4: 4-hydroxy-tetrahydrodipicolinate reductase (EC 1.17.1.8). Genes: dapB (SAMN05421503_1689, A0A285NRS1)
  (S)-2,3,4,5-tetrahydrodipicolinate + NAD(+) + H2O = (2S,4S)-4-hydroxy-2,3,4,5-tetrahydrodipicolinate + NADH + H(+) [RHEA:35323]
  (S)-2,3,4,5-tetrahydrodipicolinate + NADP(+) + H2O = (2S,4S)-4-hydroxy-2,3,4,5-tetrahydrodipicolinate + NADPH + H(+) [RHEA:35331]

Sub-pathway: LL-2,6-diaminopimelate from (S)-tetrahydrodipicolinate (acetylase route)
Step 1 of 3: tetrahydrodipicolinate N-acetyltransferase (EC 2.3.1.89). Genes: dapH (SAMN05421503_1133, A0A285NIU3)
  (S)-2,3,4,5-tetrahydrodipicolinate + acetyl-CoA + H2O = L-2-acetamido-6-oxoheptanedioate + CoA [RHEA:13085]
Step 3 of 3: N-acetyldiaminopimelate deacetylase (EC 3.5.1.47). Genes: SAMN05421503_1134 (A0A285NI45)
  N-acetyl-(2S,6S)-2,6-diaminopimelate + H2O = (2S,6S)-2,6-diaminopimelate + acetate [RHEA:20405]

Sub-pathway: DL-2,6-diaminopimelate from LL-2,6-diaminopimelate
Step 1 of 1: diaminopimelate epimerase (EC 5.1.1.7). Genes: dapF (SAMN05421503_1061, A0A285N8Y0)
  (2S,6S)-2,6-diaminopimelate = meso-2,6-diaminopimelate [RHEA:15393]

Sub-pathway: L-lysine from DL-2,6-diaminopimelate
Step 1 of 1: diaminopimelate decarboxylase (EC 4.1.1.20). Genes: lysA (SAMN05421503_1750, A0A285NND6)
  meso-2,6-diaminopimelate + H(+) = L-lysine + CO2 [RHEA:15101]

Pathway: L-lysine biosynthesis via DAP pathway (amino-acid biosynthesis) in Terribacillus aidingensis.
